Organism: Mus musculus (translated from human by orthology)
Evidence: text mining, prediction, high-throughput screens or automatic expansion of pathway diagrams; not curated as such by hand

Text-mined or predicted regulation:
Transcription factors without a cited paper, each regulates transcription of [this gene product]: Hes1, Pcgf2 [ReMap, DoRothEA confidence D]

Target: Mcidas
Identifier: Q3UZ45
Protein name: Multicilin